1-deoxy-D-xylulose 5-phosphate biosynthesis in Niveispirillum cyanobacteriorum

Class: Metabolic intermediate biosynthesis. Proteins placed by automatic annotation (unreviewed entries).

Sub-pathway: 1-deoxy-D-xylulose 5-phosphate from D-glyceraldehyde 3-phosphate and pyruvate
Step 1 of 1: 1-deoxy-D-xylulose-5-phosphate synthase (EC 2.2.1.7). Genes: dxs (C0V82_15855, A0A2K9NEI1), dxs (C0V82_18005, A0A2K9NJ01)
  D-glyceraldehyde 3-phosphate + pyruvate + H(+) = 1-deoxy-D-xylulose 5-phosphate + CO2 [RHEA:12605]
